Organism: Simplicispira metamorpha. Proteins placed by automatic annotation (unreviewed entries).

Member: 3-hydroxyacyl-CoA dehydrogenase (EC 1.1.1.35). Genes: EV674_1258 (A0A4R2N4D6), EV674_11911 (A0A4R2N5W0)
  a (3S)-3-hydroxyacyl-CoA + NAD(+) = a 3-oxoacyl-CoA + NADH + H(+) [RHEA:22432]

Pathway: fatty acid beta-oxidation (lipid metabolism) in Simplicispira metamorpha.
